Regulon: RrC864_p3 targets
Species: Raphanus raphanistrum
Database: PlantRegMap
Method: promoter scan with the factor's binding motif, no further support

Genes with the motif in their promoter (1190):
RrC1658_p2, RrC126_p5, RrC7309_p2, RrC2088_p2, RrC8320_p1, RrC4826_p1, RrC1017_p3, RrC12803_p1, RrC666_p5, RrC6340_p2, RrC2253_p1, RrC3737_p2, RrC12800_p1, RrC12938_p2, RrC35394_p1, RrC14741_p1, RrC376_p9, RrC941_p5, RrC3714_p1, RrC43440_p1, RrC3465_p3, RrC7465_p2, RrC3982_p4, RrC4302_p5, RrC6546_p2,
RrC5837_p1, RrC359_p8, RrC32833_p1, RrC10335_p1, RrC22676_p1, RrC1234_p4, RrC4435_p2, RrC8174_p1, RrC3014_p1, RrC1108_p3, RrC5312_p1, RrC8072_p1, RrC15549_p2, RrC24652_p1, RrC5127_p3, RrC3638_p1, RrC553_p1, RrC15633_p1, RrC6454_p2, RrC27015_p1, RrC1794_p4, RrC1384_p2, RrC2763_p4, RrC1808_p1, RrC2018_p4,
RrC15052_p1, RrC2254_p7, RrC9906_p1, RrC468_p4, RrC18663_p1, RrC87_p5, RrC1865_p6, RrC4447_p4, RrC4007_p3, RrC10826_p1, RrC11827_p3, RrC10017_p2, RrC251_p1, RrC387_p1, RrC4417_p1, RrC3529_p2, RrC6132_p1, RrC2878_p3, RrC121_p2, RrC6577_p2, RrC4953_p3, RrC14_p4, RrC373_p4, RrC7309_p3, RrC7072_p1,
RrC2682_p2, RrC35594_p1, RrC935_p3, RrC9230_p2, RrC435_p5, RrC3720_p1, RrC27869_p1, RrC10496_p2, RrC4345_p2, RrC2530_p3, RrC11632_p1, RrC24330_p1, RrC154_p6, RrC4250_p1, RrC6787_p2, RrC1251_p4, RrC37651_p1, RrC13371_p1, RrC26337_p1, RrC7886_p1, RrC3856_p2, RrC1702_p4, RrC1095_p6, RrC455_p7, RrC137_p7,
RrC502_p2, RrC9230_p1, RrC2919_p1, RrC17479_p2, RrC7213_p2, RrC3877_p4, RrC10953_p1, RrC613_p2, RrC1855_p2, RrC9334_p2, RrC19104_p1, RrC767_p4, RrC5524_p1, RrC2175_p1, RrC11712_p1, RrC32007_p1, RrC18529_p1, RrC4526_p4, RrC561_p5, RrC614_p4, RrC635_p4, RrC16275_p1, RrC650_p4, RrC291_p7, RrC764_p1,
RrC2783_p2, RrC559_p4, RrC958_p2, RrC4924_p5, RrC3076_p2, RrC15149_p1, RrC3529_p3, RrC231_p3, RrC2872_p1, RrC9745_p1, RrC20514_p1, RrC10324_p1, RrC4138_p3, RrC13653_p2, RrC44620_p1, RrC17085_p1, RrC19010_p1, RrC3614_p2, RrC22953_p1, RrC2098_p2, RrC1473_p5, RrC1030_p2, RrC63_p1, RrC3415_p2, RrC17240_p1,
RrC2342_p2, RrC2300_p6, RrC3454_p1, RrC1754_p4, RrC3624_p2, RrC7476_p1, RrC5174_p1, RrC5432_p5, RrC228_p4, RrC347_p2, RrC303_p8, RrC8_p1, RrC12210_p1, RrC224_p4, RrC3796_p1, RrC2308_p1, RrC5540_p2, RrC3328_p4, RrC3737_p4, RrC1749_p1, RrC1829_p7, RrC5817_p3, RrC9026_p3, RrC580_p9, RrC3984_p2,
RrC5945_p1, RrC2886_p2, RrC13064_p1, RrC3260_p1, RrC4649_p2, RrC12150_p2, RrC11522_p1, RrC5968_p1, RrC2701_p4, RrC1276_p3, RrC3341_p8, RrC2556_p3, RrC2653_p2, RrC13178_p1, RrC199_p12, RrC12402_p2, RrC1425_p5, RrC1462_p4, RrC2179_p4, RrC1602_p4, RrC759_p1, RrC19470_p1, RrC6820_p2, RrC10281_p1, RrC8395_p2,
RrC26753_p1, RrC5915_p3, RrC6021_p1, RrC1605_p4, RrC724_p3, RrC901_p4, RrC16644_p1, RrC56_p3, RrC160_p3, RrC1830_p2, RrC105_p8, RrC211_p3, RrC12264_p1, RrC13366_p2, RrC7044_p2, RrC12701_p1, RrC10795_p2, RrC1513_p3, RrC6854_p1, RrC7423_p2, RrC1075_p2, RrC1575_p6, RrC9571_p2, RrC6898_p2, RrC16081_p2,
RrC14447_p2, RrC1886_p5, RrC5330_p1, RrC14615_p1, RrC21978_p1, RrC2259_p3, RrC29768_p1, RrC1153_p4, RrC23797_p2, RrC1162_p4, RrC5019_p1, RrC236_p2, RrC5561_p3, RrC4_p9, RrC11712_p2, RrC3709_p3, RrC3903_p3, RrC4635_p1, RrC5777_p4, RrC8051_p1, RrC681_p4, RrC25755_p1, RrC4304_p1, RrC2104_p3, RrC13326_p1,
RrC6589_p1, RrC5757_p2, RrC439_p1, RrC451_p11, RrC7552_p1, RrC3513_p3, RrC3624_p4, RrC7721_p2, RrC538_p6, RrC445_p2, RrC4838_p4, RrC27015_p2, RrC6285_p1, RrC8867_p2, RrC18414_p1, RrC10700_p2, RrC544_p7, RrC3017_p2, RrC18398_p2, RrC6587_p1, RrC1249_p3, RrC509_p5, RrC22859_p1, RrC4302_p2, RrC2893_p2,
RrC3516_p2, RrC34763_p1, RrC2646_p1, RrC106_p4, RrC13_p2, RrC8386_p1, RrC7892_p2, RrC9979_p2, RrC2936_p4, RrC30910_p1, RrC6508_p1, RrC983_p2, RrC4712_p2, RrC1590_p2, RrC2403_p3, RrC665_p3, RrC6786_p2, RrC8480_p1, RrC5080_p2, RrC13835_p1, RrC2028_p2, RrC721_p4, RrC7139_p1, RrC4083_p1, RrC4957_p1,
RrC176_p9, RrC5314_p2, RrC2723_p2, RrC7958_p1, RrC17475_p1, RrC2657_p1, RrC6957_p4, RrC63409_p1, RrC3009_p1, RrC2424_p1, RrC6561_p1, RrC4969_p2, RrC25992_p1, RrC2_p18, RrC3341_p4, RrC167_p11, RrC6284_p2, RrC12224_p1, RrC4987_p2, RrC1493_p3, RrC7343_p2, RrC10310_p1, RrC73_p7, RrC4936_p1, RrC1756_p2,
RrC599_p1, RrC129_p11, RrC6410_p2, RrC8_p8, RrC1005_p4, RrC7470_p1, RrC246_p5, RrC6248_p3, RrC2180_p1, RrC16310_p1, RrC281_p3, RrC1982_p4, RrC1519_p3, RrC31312_p1, RrC28794_p1, RrC549_p4, RrC840_p2, RrC612_p7, RrC12528_p1, RrC14437_p1, RrC365_p11, RrC2395_p3, RrC41_p1, RrC326_p3, RrC699_p2,
RrC11583_p1, RrC17240_p2, RrC4772_p3, RrC15860_p2, RrC17380_p1, RrC413_p11, RrC23567_p1, RrC1600_p3, RrC932_p7, RrC3233_p1, RrC2559_p3, RrC1284_p6, RrC893_p3, RrC17452_p1, RrC1312_p1, RrC173_p3, RrC3325_p1, RrC2456_p5, RrC12019_p2, RrC7120_p4, RrC17148_p1, RrC23671_p1, RrC371_p1, RrC17440_p1, RrC1529_p1,
RrC68_p3, RrC8_p10, RrC12530_p1, RrC11138_p1, RrC106_p10, RrC2356_p2, RrC7419_p1, RrC25_p10, RrC12981_p1, RrC502_p1, RrC2079_p4, RrC3395_p4, RrC4144_p4, RrC6576_p1, RrC3391_p3, RrC234_p1, RrC6319_p3, RrC4627_p1, RrC19082_p1, RrC309_p1, RrC594_p4, RrC11283_p1, RrC10792_p1, RrC864_p3, RrC2014_p1,
RrC4130_p3, RrC163_p1, RrC57377_p1, RrC2783_p3, RrC590_p9, RrC3767_p2, RrC3621_p2, RrC22160_p1, RrC4_p10, RrC5287_p2, RrC1495_p4, RrC959_p1, RrC15373_p1, RrC947_p6, RrC1252_p3, RrC144_p4, RrC7870_p3, RrC3482_p3, RrC490_p3, RrC5742_p4, RrC13767_p3, RrC2681_p5, RrC25598_p1, RrC2031_p4, RrC26244_p1,
RrC17823_p1, RrC11961_p2, RrC2716_p1, RrC163_p4, RrC3_p12, RrC331_p3, RrC19125_p2, RrC5571_p1, RrC1916_p1, RrC16209_p1, RrC16245_p2, RrC23446_p2, RrC2123_p5, RrC574_p2, RrC15769_p2, RrC8657_p1, RrC15620_p1, RrC19372_p1, RrC1288_p3, RrC442_p7, RrC221_p2, RrC6324_p2, RrC2803_p2, RrC7113_p3, RrC2290_p5,
RrC6005_p1, RrC17802_p1, RrC4548_p3, RrC12480_p1, RrC55557_p1, RrC6408_p3, RrC631_p2, RrC3773_p3, RrC1095_p7, RrC8548_p1, RrC11821_p2, RrC3744_p1, RrC1172_p2, RrC33750_p1, RrC3204_p3, RrC13229_p1, RrC953_p2, RrC271_p1, RrC1372_p6, RrC8036_p4, RrC20950_p2, RrC62_p8, RrC19357_p1, RrC6967_p2, RrC4196_p2,
RrC976_p3, RrC9633_p2, RrC9571_p1, RrC2031_p5, RrC9392_p3, RrC719_p6, RrC1501_p5, RrC2090_p2, RrC41_p8, RrC396_p8, RrC6886_p2, RrC1753_p3, RrC7_p13, RrC1554_p5, RrC4179_p1, RrC8378_p1, RrC2452_p1, RrC10591_p1, RrC11310_p1, RrC2199_p2, RrC5950_p1, RrC4017_p2, RrC42082_p1, RrC824_p1, RrC10136_p2,
RrC418_p8, RrC8692_p1, RrC766_p4, RrC19652_p1, RrC5062_p3, RrC4766_p2, RrC1934_p3, RrC15648_p1, RrC1229_p7, RrC4812_p3, RrC432_p3, RrC372_p8, RrC72_p4, RrC11347_p2, RrC2796_p3, RrC270_p2, RrC17138_p1, RrC17259_p1, RrC171_p10, RrC635_p1, RrC1035_p3, RrC1700_p3, RrC4096_p1, RrC524_p6, RrC8219_p1,
RrC14307_p1, RrC8_p14, RrC31202_p1, RrC25615_p1, RrC6204_p3, RrC20576_p1, RrC2341_p3, RrC22127_p1, RrC6572_p3, RrC439_p3, RrC6428_p1, RrC10259_p1, RrC17242_p2, RrC5786_p1, RrC1479_p5, RrC733_p1, RrC735_p6, RrC7261_p2, RrC4575_p1, RrC24495_p1, RrC3008_p3, RrC841_p3, RrC17844_p1, RrC1272_p4, RrC33578_p1,
RrC7680_p1, RrC838_p3, RrC4034_p2, RrC346_p6, RrC21645_p2, RrC4270_p2, RrC382_p8, RrC1027_p4, RrC22936_p1, RrC20636_p1, RrC85_p5, RrC6966_p2, RrC4095_p3, RrC8727_p1, RrC701_p9, RrC10253_p1, RrC20292_p1, RrC7759_p2, RrC14523_p1, RrC7483_p1, RrC9857_p1, RrC3253_p6, RrC5964_p2, RrC5800_p1, RrC4912_p1,
RrC377_p4, RrC3396_p3, RrC79_p10, RrC286_p3, RrC290_p8, RrC35125_p1, RrC255_p6, RrC4895_p2, RrC635_p5, RrC1426_p2, RrC3382_p2, RrC934_p2, RrC12503_p1, RrC2432_p3, RrC200_p9, RrC3395_p5, RrC47165_p1, RrC2039_p3, RrC10253_p2, RrC5499_p1, RrC5971_p1, RrC5163_p2, RrC1389_p5, RrC76_p7, RrC3739_p2,
RrC1913_p3, RrC2463_p5, RrC5531_p3, RrC1305_p4, RrC7505_p3, RrC3309_p3, RrC5665_p1, RrC4953_p2, RrC22035_p2, RrC324_p3, RrC11326_p1, RrC1036_p3, RrC394_p6, RrC11839_p1, RrC24319_p1, RrC732_p1, RrC9035_p1, RrC6716_p2, RrC2728_p1, RrC1319_p3, RrC25040_p1, RrC27157_p1, RrC2681_p4, RrC144_p8, RrC545_p2,
RrC1353_p3, RrC1888_p2, RrC22579_p1, RrC1590_p4, RrC6786_p1, RrC8475_p3, RrC4534_p3, RrC2553_p1, RrC394_p2, RrC456_p4, RrC5764_p1, RrC4235_p2, RrC856_p4, RrC5499_p2, RrC2440_p1, RrC2020_p2, RrC56_p2, RrC5779_p1, RrC5310_p2, RrC2734_p3, RrC18699_p1, RrC4382_p4, RrC4378_p4, RrC1120_p6, RrC2002_p4,
RrC33140_p1, RrC1124_p5, RrC6726_p1, RrC9585_p1, RrC1658_p1, RrC1484_p4, RrC5219_p3, RrC21409_p1, RrC130_p3, RrC4296_p2, RrC10344_p1, RrC288_p3, RrC2151_p2, RrC1473_p3, RrC4669_p1, RrC474_p2, RrC5724_p2, RrC8097_p1, RrC7443_p3, RrC3707_p2, RrC10275_p3, RrC1850_p2, RrC5239_p1, RrC5942_p4, RrC836_p1,
RrC1282_p9, RrC1_p27, RrC1573_p1, RrC6495_p2, RrC10882_p2, RrC32128_p1, RrC5982_p1, RrC1149_p4, RrC99_p9, RrC2572_p2, RrC35724_p1, RrC478_p4, RrC4253_p3, RrC22062_p1, RrC7969_p1, RrC1136_p9, RrC54231_p1, RrC1148_p3, RrC1191_p4, RrC266_p4, RrC1684_p1, RrC34879_p1, RrC2096_p5, RrC1046_p3, RrC8129_p2,
RrC37333_p1, RrC1762_p3, RrC1071_p4, RrC10727_p1, RrC916_p2, RrC2213_p3, RrC40_p7, RrC198_p1, RrC67_p1, RrC3539_p4, RrC3348_p3, RrC10293_p1, RrC817_p4, RrC380_p14, RrC5382_p4, RrC7894_p1, RrC24090_p1, RrC13605_p1, RrC2214_p6, RrC2476_p2, RrC12269_p1, RrC294_p4, RrC10802_p1, RrC3080_p1, RrC15252_p1,
RrC5775_p2, RrC17042_p1, RrC192_p5, RrC593_p1, RrC9913_p1, RrC13509_p2, RrC16857_p1, RrC4539_p3, RrC40_p1, RrC11308_p1, RrC509_p6, RrC8020_p2, RrC7467_p2, RrC8067_p2, RrC8998_p1, RrC19221_p1, RrC2066_p3, RrC1635_p6, RrC2049_p2, RrC5776_p1, RrC2597_p2, RrC23307_p1, RrC18245_p1, RrC36_p10, RrC505_p3,
RrC12028_p2, RrC7590_p3, RrC288_p4, RrC27313_p1, RrC5765_p1, RrC18732_p1, RrC346_p7, RrC1780_p2, RrC10581_p2, RrC6032_p1, RrC391_p3, RrC3253_p2, RrC21540_p2, RrC8732_p2, RrC1284_p5, RrC515_p4, RrC28701_p1, RrC3908_p2, RrC44607_p1, RrC291_p6, RrC24_p5, RrC12626_p2, RrC495_p5, RrC19701_p1, RrC3946_p6,
RrC126_p4, RrC22933_p1, RrC1153_p6, RrC9477_p3, RrC5169_p2, RrC7921_p1, RrC10181_p3, RrC3480_p2, RrC6983_p1, RrC10449_p1, RrC20645_p1, RrC10564_p1, RrC6848_p2, RrC25683_p1, RrC9572_p3, RrC6482_p3, RrC581_p3, RrC3775_p2, RrC182_p2, RrC2802_p1, RrC370_p4, RrC1502_p4, RrC27202_p1, RrC7754_p1, RrC125_p4,
RrC1333_p2, RrC14303_p1, RrC748_p4, RrC296_p7, RrC19301_p1, RrC3737_p3, RrC4992_p2, RrC20597_p1, RrC783_p4, RrC3280_p2, RrC1621_p4, RrC1554_p6, RrC6790_p3, RrC1980_p3, RrC2397_p3, RrC21717_p1, RrC3041_p3, RrC4590_p1, RrC16079_p1, RrC20286_p1, RrC2107_p1, RrC3172_p2, RrC650_p3, RrC8547_p3, RrC1450_p6,
RrC454_p5, RrC1713_p1, RrC4366_p1, RrC10055_p2, RrC2021_p4, RrC489_p1, RrC10998_p1, RrC1326_p2, RrC442_p2, RrC2486_p1, RrC3549_p1, RrC28020_p2, RrC13031_p1, RrC4023_p3, RrC4341_p2, RrC54072_p1, RrC2235_p3, RrC249_p12, RrC6125_p1, RrC4830_p2, RrC7524_p1, RrC2719_p3, RrC27266_p1, RrC1148_p2, RrC1584_p4,
RrC18345_p1, RrC5590_p3, RrC9799_p3, RrC7580_p2, RrC1576_p1, RrC832_p5, RrC1876_p3, RrC123_p3, RrC21_p8, RrC10356_p2, RrC24401_p2, RrC35363_p1, RrC18035_p1, RrC1437_p6, RrC12843_p2, RrC484_p5, RrC5119_p2, RrC52_p6, RrC21743_p1, RrC9095_p1, RrC6505_p2, RrC13735_p2, RrC4324_p2, RrC9374_p1, RrC5179_p2,
RrC19869_p1, RrC1766_p1, RrC15957_p1, RrC15006_p1, RrC450_p5, RrC2132_p1, RrC1717_p1, RrC27049_p1, RrC2634_p1, RrC818_p5, RrC1046_p6, RrC3521_p3, RrC3488_p4, RrC5423_p2, RrC7592_p3, RrC825_p6, RrC44_p8, RrC477_p1, RrC1364_p1, RrC3057_p1, RrC2498_p2, RrC8_p7, RrC3505_p1, RrC7587_p1, RrC7590_p2,
RrC2790_p4, RrC1963_p5, RrC17984_p2, RrC2413_p3, RrC35483_p1, RrC326_p2, RrC5741_p1, RrC620_p1, RrC1122_p5, RrC1805_p2, RrC568_p7, RrC5075_p1, RrC538_p7, RrC11337_p1, RrC4365_p2, RrC3544_p1, RrC15004_p1, RrC1653_p1, RrC951_p5, RrC1842_p2, RrC11186_p1, RrC55131_p1, RrC261_p3, RrC8348_p1, RrC21234_p1,
RrC366_p6, RrC45_p12, RrC28468_p1, RrC1043_p1, RrC1568_p3, RrC59_p6, RrC620_p5, RrC205_p10, RrC3191_p2, RrC5545_p1, RrC1505_p3, RrC5077_p2, RrC816_p4, RrC20927_p1, RrC5246_p1, RrC224_p3, RrC3402_p2, RrC8351_p1, RrC396_p7, RrC8120_p3, RrC22671_p1, RrC21_p4, RrC5310_p1, RrC6576_p2, RrC584_p8,
RrC29259_p1, RrC1200_p2, RrC8386_p2, RrC1479_p4, RrC866_p2, RrC601_p5, RrC10954_p1, RrC1661_p4, RrC475_p4, RrC5926_p2, RrC7224_p1, RrC8547_p4, RrC1396_p2, RrC18428_p2, RrC8540_p1, RrC30836_p1, RrC583_p5, RrC13185_p1, RrC1195_p1, RrC7046_p1, RrC17065_p2, RrC1615_p5, RrC3984_p1, RrC22684_p1, RrC976_p2,
RrC24632_p1, RrC847_p2, RrC4304_p4, RrC645_p10, RrC504_p2, RrC3485_p3, RrC11524_p2, RrC1892_p1, RrC2565_p1, RrC1557_p1, RrC317_p5, RrC4666_p1, RrC6734_p2, RrC612_p3, RrC9331_p1, RrC5798_p1, RrC50_p5, RrC8886_p2, RrC13502_p1, RrC9131_p2, RrC7945_p2, RrC7949_p1, RrC3735_p2, RrC4125_p1, RrC17784_p1,
RrC1959_p4, RrC3248_p5, RrC51055_p1, RrC1993_p2, RrC8017_p2, RrC14803_p1, RrC31755_p1, RrC20704_p1, RrC18821_p1, RrC7649_p1, RrC815_p6, RrC3459_p1, RrC7762_p1, RrC2429_p1, RrC8652_p2, RrC11039_p1, RrC1898_p2, RrC1668_p3, RrC1139_p1, RrC816_p5, RrC7504_p3, RrC28020_p1, RrC10293_p2, RrC16729_p1, RrC11844_p1,
RrC4987_p1, RrC1584_p5, RrC10720_p1, RrC25764_p1, RrC13575_p2, RrC12367_p1, RrC2096_p6, RrC3816_p2, RrC4233_p2, RrC165_p8, RrC861_p3, RrC715_p5, RrC5090_p2, RrC13874_p1, RrC21110_p1, RrC475_p1, RrC19342_p1, RrC13934_p1, RrC24910_p1, RrC4529_p2, RrC17333_p3, RrC530_p12, RrC3757_p2, RrC4321_p3, RrC795_p3,
RrC3615_p2, RrC8341_p1, RrC20276_p1, RrC1283_p6, RrC20421_p1, RrC5549_p1, RrC13310_p3, RrC2904_p1, RrC13059_p1, RrC23598_p1, RrC9435_p1, RrC2624_p2, RrC1305_p2, RrC250_p1, RrC11247_p1, RrC11275_p1, RrC13862_p2, RrC7736_p2, RrC12165_p1, RrC6079_p1, RrC5308_p2, RrC2343_p4, RrC6770_p4, RrC1995_p2, RrC25_p1,
RrC4476_p2, RrC20397_p1, RrC1116_p3, RrC8002_p2, RrC3041_p2, RrC30471_p1, RrC9218_p3, RrC22295_p1, RrC3739_p4, RrC6506_p1, RrC1687_p1, RrC6344_p2, RrC43363_p1, RrC7941_p1, RrC5475_p5, RrC205_p3, RrC40_p8, RrC632_p10, RrC6873_p2, RrC1125_p1, RrC270_p4, RrC7421_p2, RrC6843_p1, RrC9715_p3, RrC3377_p2,
RrC159_p12, RrC4838_p2, RrC808_p3, RrC14122_p1, RrC5687_p1, RrC1886_p3, RrC121_p8, RrC25103_p1, RrC5749_p2, RrC2104_p4, RrC5968_p2, RrC8020_p3, RrC26696_p1, RrC1037_p5, RrC23437_p2, RrC5637_p3, RrC3226_p1, RrC1200_p1, RrC2636_p2, RrC938_p5, RrC33_p5, RrC10906_p1, RrC13968_p1, RrC13561_p1, RrC4402_p4,
RrC53696_p1, RrC37041_p1, RrC231_p4, RrC15760_p1, RrC12749_p1, RrC10828_p1, RrC4302_p4, RrC107_p5, RrC3832_p2, RrC9332_p2, RrC506_p8, RrC1175_p2, RrC2958_p3, RrC2963_p3, RrC5590_p5, RrC1344_p4, RrC7952_p1, RrC8930_p2, RrC511_p6, RrC1845_p2, RrC9601_p1, RrC539_p7, RrC3032_p3, RrC17093_p2, RrC7798_p2,
RrC1267_p6, RrC3300_p4, RrC325_p9, RrC2259_p1, RrC17135_p1, RrC5863_p1, RrC2014_p3, RrC1738_p4, RrC4350_p1, RrC31640_p1, RrC1625_p2, RrC1075_p3, RrC1058_p1, RrC9332_p1, RrC12402_p1, RrC7809_p1, RrC944_p7, RrC1111_p6, RrC18698_p1, RrC4073_p4, RrC5157_p1, RrC4144_p5, RrC1462_p3, RrC8382_p1, RrC8731_p2,
RrC17093_p1, RrC3953_p3, RrC4732_p1, RrC3596_p2, RrC4126_p2, RrC2703_p3, RrC11563_p2, RrC21204_p1, RrC5423_p3, RrC2448_p1, RrC1611_p3, RrC54197_p1, RrC3972_p2, RrC8462_p1, RrC481_p1
